Pathway: Vancomycin resistance - Capnocytophaga sputigena
KEGG pathway cspu01502
Organism: Capnocytophaga sputigena (Prokaryotes > Bacteria > Bacteroidota > Capnocytophaga)
The steps and any description are KEGG's general ones. This genome's genes are matched to them by orthology.
Only part of this genome's gene assignments is listed here.
Class: Human Diseases > Drug resistance: antimicrobial

Vancomycin (VCM) is a glycopeptide antibiotic agent that inhibits the synthesis of peptidolgycan in the production of bacterial cell walls. It is active in most Gram-positive bacteria and acts by binding to the D-Ala-D-Ala C-terminus of pentapeptide, thus blocking the addition of subunits to the peptidoglycan backbone. The resistance to VCM was first described among enterococci in the late 1980s in Europe. Subsequently, vancomycin-resistant enteococci (VRE) have been observed in many countries. The genes encoding resistance are carried on plasmids that can tranfer themselves from cell to cell and on tranponsons that can jump from plamids to the chromosome. Up to now, at least six resistance operon types are characterized, namely VanA, VanB, VanC, VanD, VanE and VanG. The VanA and VanB operons are detected on plasmids or in the chromosome, whereas the rest are found in the chromosome. In addition, Streptomyces, which is non-pathogenic, non-glycopeptide-producing actinomycete, also shows high-level resistance to VCM. In Streptomyces, novel genes (vanK and vanJ) are characterized with no counterparts found in the resistance clusters of pathogenic bacteria. The expression of vancomycin resistance pathway is induced by the VanS-VanR two component system, and D-Ala-D-Lac or D-Ala-D-Ser dipsipeptides are formed in place of D-Ala-D-Ala dipeptide. Thus, VCM cannot bind to pentadepsipeptide[D-Lac] or pentadepsipeptide[D-Ser]. The D-Ala-D-Lac variation shows high levels of resistance to VCM, especially in VanA type, wheras the D-Ala-D-Ser variation shows low levels of resistance. The modified pepidoglycan can interact with cross-linking enzymes (PBPs), thus cell wall is successfully formed.

Genes:
- CGC55_04430: phospho-N-acetylmuramoyl-pentapeptide-transferase [K01000; EC 2.7.8.13]
- alr (CGC55_00675): alanine racemase [K01775; EC 5.1.1.1]
- CGC55_04300: D-alanine--D-alanine ligase A [K01921; EC 6.3.2.4]
- CGC55_06570: UDP-N-acetylmuramoyl-tripeptide--D-alanyl-D-alanine ligase [K01929; EC 6.3.2.10]
- murG (CGC55_00595): undecaprenyldiphospho-muramoylpentapeptide beta-N-acetylglucosaminyltransferase [K02563; EC 2.4.1.227]
- CGC55_03650: peptidase M15 [K08641; EC 3.4.13.22]
